Organism: Cenchrus purpureus
Source: MapMan bin assignment (PLAZA 5.0)

Genes assigned to this bin (2):
- GWHGAORA001333
- GWHGAORA043372

MapMan bin: RNA biosynthesis > RNA polymerase I-dependent transcription > TFIf basal transcription factor heterodimer > large subunit
Identifier: 15.2.5.2
Parent bin: RNA biosynthesis > RNA polymerase I-dependent transcription > TFIf basal transcription factor heterodimer
